Organism: Streptococcus agalactiae 2603V/R. Proteins placed by automatic annotation (unreviewed entries).

Sub-pathway: ppGpp from GTP
Step 1 of 2: GTP diphosphokinase (EC 2.7.6.5). Genes: SAG1940 (Q8DXB2)
  GTP + ATP = guanosine 3'-diphosphate 5'-triphosphate + AMP [RHEA:22088]

Not placed at a step:
Other members. Genes: SAG1329 (Q8DYZ3), SAG1095 (Q8DZK6), SAG0547 (Q8E118)

Pathway: ppGpp biosynthesis (purine metabolism) in Streptococcus agalactiae 2603V/R.
